GBA1
Organism: Homo sapiens
Modification: phosphorylation
Evidence: text mining, prediction, high-throughput screens or automatic expansion of pathway diagrams; not curated as such by hand; the effect may be indirect
Protein name: Lysosomal acid glucosylceramidase

Proteins and sites reported downstream:
- NR3C1: Ser211 [Sparser; PMID 33235235]